One subsystem of EMBL GEMs Ancylobacter rudongensis CGMCC 1 1761, a genome-scale metabolic model of Ancylobacter rudongensis CGMCC 1 1761: 9 reactions and 9 genes.
The model file names no subsystems; reactions are grouped by the subsystem or pathway that their identifiers have in BiGG, VMH, KEGG or MetaCyc, so a group may be only a fragment of its pathway.

- Coenzyme A + S Succinyldihydrolipoamide -> Succinyl-CoA + Dihydrolipoamide in the cytosol. Oxoglutarate dehydrogenase (dihydrolipoamide S-succinyltransferase) (EC 2.3.1.61), encoded by WP_091442608.1.
- ATP + Coenzyme A + Succinate <-> ADP + Phosphate + Succinyl-CoA in the cytosol. Succinyl-CoA synthetase (ADP-forming) (EC 6.2.1.5), encoded by WP_091441723.1 and WP_091441725.1.
- Fumarate + H2O <-> L-Malate in the cytosol. Fumarase (EC 4.2.1.2), encoded by WP_091440516.1 or WP_091441561.1.
- L-Malate + Nicotinamide adenine dinucleotide <-> H+ + Nicotinamide adenine dinucleotide - reduced + Oxaloacetate in the cytosol. Malate dehydrogenase (EC 1.1.1.37), encoded by WP_091442612.1.
- Acetyl-CoA + H2O + Oxaloacetate -> Citrate + Coenzyme A + H+ in the cytosol. Citrate synthase (EC 2.3.3.3), encoded by WP_091436740.1.
- Citrate <-> Isocitrate in the cytosol. Aconitase (EC 4.2.1.3), encoded by WP_091442216.1.
- Cis-Aconitate + H2O <-> Isocitrate in the cytosol. Aconitase (half-reaction B, Isocitrate hydro-lyase) (EC 4.2.1.3), encoded by WP_091442216.1.
- Isocitrate + Nicotinamide adenine dinucleotide phosphate <-> 2-Oxoglutarate + CO2 + Nicotinamide adenine dinucleotide phosphate - reduced in the cytosol. Isocitrate dehydrogenase (NADP) (EC 1.1.1.42), encoded by WP_091436396.1.
- Citrate <-> Cis-Aconitate + H2O in the cytosol. Aconitase (half-reaction A, Citrate hydro-lyase) (EC 4.2.1.3), encoded by WP_091442216.1.

Subsystem: Citric Acid Cycle